Organism: Clostridium grantii DSM 8605. Proteins placed by automatic annotation (unreviewed entries).

Other members. Genes: SAMN02745207_00814 (A0A1M5S908)

Pathway: butanoate metabolism (lipid metabolism) in Clostridium grantii DSM 8605.
